EMBL GEMs Pseudovibrio axinellae DSM 24994: Methylglyoxal Metabolism
Organism: Pseudovibrio axinellae DSM 24994
4 reactions and 8 genes.
The model file names no subsystems; reactions are grouped by the subsystem or pathway that their identifiers have in BiGG, VMH, KEGG or MetaCyc, so a group may be only a fragment of its pathway.

reaction | equation | compartment | EC | gene rule | PMID
MGSA: Methylglyoxal synthase | Dihydroxyacetone phosphate => Methylglyoxal + Phosphate | cytosol | 4.2.3.3 | WP_068000399.1 (can also be spontaneous) | -
ALR2: Aldose reductase (methylglyoxal) | H+ + Methylglyoxal + NADPH => Acetol + NADP+ | cytosol | 1.1.1.- | WP_068005771.1 or WP_068009122.1 | -
LGTHL: Lactoylglutathione lyase | Reduced glutathione + Methylglyoxal => (R)-S-Lactoylglutathione | cytosol | 4.4.1.5 | WP_068003562.1 or WP_068005733.1 or WP_068008856.1 | -
GLYOX: Hydroxyacylglutathione hydrolase | H2O + (R)-S-Lactoylglutathione => Reduced glutathione + H+ + D-Lactate | cytosol | 3.1.2.6 | WP_068006457.1 or WP_074882320.1 | -

Genes: WP_068005771.1, WP_068009122.1, WP_068006457.1, WP_074882320.1, WP_068003562.1, WP_068005733.1, WP_068008856.1, WP_068000399.1